A KEGG organism pathway
Organism: Gilliamella apicola (Prokaryotes > Bacteria > other Gammaproteobacteria > Gilliamella)
Projected from a reference pathway through KEGG orthologs, so not all of it need apply to this organism.

[Reactions]
* L-Tyrosine => L-Tyrosyl-tRNA(Tyr). ATP + L-Tyrosine + tRNA(Tyr) <=> AMP + Diphosphate + L-Tyrosyl-tRNA(Tyr) (R02918, EC 6.1.1.1). Catalysed by tyrosyl-tRNA synthetase: GAPWK_0205.
* L-Alanine => L-Alanyl-tRNA. ATP + L-Alanine + tRNA(Ala) <=> AMP + Diphosphate + L-Alanyl-tRNA (R03038, EC 6.1.1.7). Catalysed by alanyl-tRNA synthetase: GAPWK_0532.
* L-Arginine => L-Arginyl-tRNA(Arg). ATP + L-Arginine + tRNA(Arg) <=> AMP + Diphosphate + L-Arginyl-tRNA(Arg) (R03646, EC 6.1.1.19). Catalysed by arginyl-tRNA synthetase: GAPWK_0990.
* L-Asparagine => L-Asparaginyl-tRNA(Asn). ATP + L-Asparagine + tRNA(Asn) <=> AMP + Diphosphate + L-Asparaginyl-tRNA(Asn) (R03648, EC 6.1.1.22). Catalysed by asparaginyl-tRNA synthetase: GAPWK_2156.
* L-Cysteine => L-Cysteinyl-tRNA(Cys). ATP + L-Cysteine + tRNA(Cys) <=> AMP + Diphosphate + L-Cysteinyl-tRNA(Cys) (R03650, EC 6.1.1.16). Catalysed by cysteinyl-tRNA synthetase: GAPWK_2065.
* L-Glutamine => Glutaminyl-tRNA. ATP + L-Glutamine + tRNA(Gln) <=> AMP + Diphosphate + Glutaminyl-tRNA (R03652, EC 6.1.1.18). Catalysed by glutaminyl-tRNA synthetase: GAPWK_0247.
* Glycine => Glycyl-tRNA(Gly). ATP + Glycine + tRNA(Gly) <=> AMP + Diphosphate + Glycyl-tRNA(Gly) (R03654, EC 6.1.1.14). Catalysed by glycyl-tRNA synthetase alpha chain: GAPWK_0327; glycyl-tRNA synthetase beta chain: GAPWK_0326.
* L-Histidine => L-Histidyl-tRNA(His). ATP + L-Histidine + tRNA(His) <=> AMP + Diphosphate + L-Histidyl-tRNA(His) (R03655, EC 6.1.1.21). Catalysed by histidyl-tRNA synthetase: GAPWK_0209.
* L-Isoleucine => L-Isoleucyl-tRNA(Ile). ATP + L-Isoleucine + tRNA(Ile) <=> AMP + Diphosphate + L-Isoleucyl-tRNA(Ile) (R03656, EC 6.1.1.5). Catalysed by isoleucyl-tRNA synthetase: GAPWK_0051.
* L-Leucine => L-Leucyl-tRNA. ATP + L-Leucine + tRNA(Leu) <=> AMP + Diphosphate + L-Leucyl-tRNA (R03657, EC 6.1.1.4). Catalysed by leucyl-tRNA synthetase: GAPWK_0895.
* L-Lysine => L-Lysyl-tRNA. ATP + L-Lysine + tRNA(Lys) <=> AMP + Diphosphate + L-Lysyl-tRNA (R03658, EC 6.1.1.6). Catalysed by lysyl-tRNA synthetase, class II: GAPWK_0073.
* L-Methionine => L-Methionyl-tRNA. ATP + L-Methionine + tRNA(Met) <=> AMP + Diphosphate + L-Methionyl-tRNA (R03659, EC 6.1.1.10). Catalysed by methionyl-tRNA synthetase: GAPWK_2103.
* L-Methionyl-tRNA + 10-Formyltetrahydrofolate <=> Tetrahydrofolate + N-Formylmethionyl-tRNA (R03940, EC 2.1.2.9). Catalysed by methionyl-tRNA formyltransferase: GAPWK_0173.
* L-Phenylalanine => L-Phenylalanyl-tRNA(Phe). ATP + L-Phenylalanine + tRNA(Phe) <=> AMP + Diphosphate + L-Phenylalanyl-tRNA(Phe) (R03660, EC 6.1.1.20). Catalysed by phenylalanyl-tRNA synthetase alpha chain: GAPWK_1437; phenylalanyl-tRNA synthetase beta chain: GAPWK_1438.
* L-Proline => L-Prolyl-tRNA(Pro). ATP + L-Proline + tRNA(Pro) <=> AMP + Diphosphate + L-Prolyl-tRNA(Pro) (R03661, EC 6.1.1.15). Catalysed by prolyl-tRNA synthetase: GAPWK_0338.
* L-Serine => L-Seryl-tRNA(Ser). ATP + L-Serine + tRNA(Ser) <=> AMP + Diphosphate + L-Seryl-tRNA(Ser) (R03662, EC 6.1.1.11). Catalysed by seryl-tRNA synthetase: GAPWK_0530.
* L-Threonine => L-Threonyl-tRNA(Thr). ATP + L-Threonine + tRNA(Thr) <=> AMP + Diphosphate + L-Threonyl-tRNA(Thr) (R03663, EC 6.1.1.3). Catalysed by threonyl-tRNA synthetase: GAPWK_1433.
* L-Tryptophan => L-Tryptophanyl-tRNA(Trp). ATP + L-Tryptophan + tRNA(Trp) <=> AMP + Diphosphate + L-Tryptophanyl-tRNA(Trp) (R03664, EC 6.1.1.2). Catalysed by tryptophanyl-tRNA synthetase: GAPWK_2123.
* L-Valine => L-Valyl-tRNA(Val). ATP + L-Valine + tRNA(Val) <=> AMP + Diphosphate + L-Valyl-tRNA(Val) (R03665, EC 6.1.1.9). Catalysed by valyl-tRNA synthetase: GAPWK_1264.
* L-Aspartate => L-Aspartyl-tRNA(Asp). tRNA(Asp) + L-Aspartate + ATP <=> L-Aspartyl-tRNA(Asp) + Diphosphate + AMP (R05577, EC 6.1.1.12). Catalysed by aspartyl-tRNA synthetase: GAPWK_2392.
* L-Glutamate => L-Glutamyl-tRNA(Glu). tRNA(Glu) + L-Glutamate + ATP <=> L-Glutamyl-tRNA(Glu) + Diphosphate + AMP (R05578, EC 6.1.1.17). Catalysed by glutamyl-tRNA synthetase: GAPWK_0056.
* L-Serine => L-Seryl-tRNA(Sec). ATP + L-Serine + tRNA(Sec) <=> AMP + Diphosphate + L-Seryl-tRNA(Sec) (R08218, EC 6.1.1.11). Catalysed by seryl-tRNA synthetase: GAPWK_0530.

[Other genes on the map]
* GAPWK_2812: tRNA-Ala [K14218]
* GAPWK_2818: tRNA-Ala [K14218]
* GAPWK_2857: tRNA-Ala [K14218]
* GAPWK_2828: tRNA-Arg [K14219]
* GAPWK_2829: tRNA-Arg [K14219]
* GAPWK_2830: tRNA-Arg [K14219]
* GAPWK_2837: tRNA-Arg [K14219]
* GAPWK_2848: tRNA-Arg [K14219]
* GAPWK_2815: tRNA-Asn [K14220]
* GAPWK_2826: tRNA-Asn [K14220]
* GAPWK_2845: tRNA-Asp [K14221]
* GAPWK_2860: tRNA-Asp [K14221]
* GAPWK_2841: tRNA-Cys [K14222]
* GAPWK_2850: tRNA-Gln [K14223]
* GAPWK_2852: tRNA-Gln [K14223]
* GAPWK_2853: tRNA-Gln [K14223]
* GAPWK_2863: tRNA-Glu [K14224]
* GAPWK_2867: tRNA-Glu [K14224]
* GAPWK_2824: tRNA-Gly [K14225]
* GAPWK_2836: tRNA-Gly [K14225]
* GAPWK_2839: tRNA-Gly [K14225]
* GAPWK_2843: tRNA-Gly [K14225]
* GAPWK_2870: tRNA-His [K14226]
* GAPWK_2811: tRNA-Ile [K14227]
* GAPWK_2817: tRNA-Ile [K14227]
* GAPWK_2827: tRNA-Leu [K14228]
* GAPWK_2838: tRNA-Leu [K14228]
* GAPWK_2844: tRNA-Leu [K14228]
* GAPWK_2846: tRNA-Leu [K14228]
* GAPWK_2851: tRNA-Leu [K14228]
* GAPWK_2854: tRNA-Leu [K14228]
* GAPWK_2833: tRNA-Lys [K14229]
* GAPWK_2840: tRNA-Lys [K14229]
* GAPWK_2858: tRNA-Lys [K14229]
* GAPWK_2842: tRNA-Met [K14230]
* GAPWK_2849: tRNA-Met [K14230]
* GAPWK_2855: tRNA-Met [K14230]
* GAPWK_2872: tRNA-Met [K14230]
* GAPWK_2869: tRNA-Phe [K14231]
* GAPWK_2821: tRNA-Pro [K14232]
* GAPWK_2871: tRNA-Pro [K14232]
* GAPWK_2831: tRNA-Ser [K14233]
* GAPWK_2832: tRNA-Ser [K14233]
* GAPWK_2856: tRNA-Ser [K14233]
* GAPWK_2822: tRNA-Thr [K14234]
* GAPWK_2825: tRNA-Thr [K14234]
* GAPWK_2859: tRNA-Trp [K14235]
* GAPWK_2823: tRNA-Tyr [K14236]
* GAPWK_2834: tRNA-Val [K14237]
* GAPWK_2835: tRNA-Val [K14237]
* GAPWK_2847: tRNA-Val [K14237]

This pathway is Aminoacyl-tRNA biosynthesis - Gilliamella apicola.
KEGG pathway gap00970
Class: Genetic Information Processing > Translation
